Coenzyme A biosynthesis in Hyella patelloides LEGE 07179

Class: Cofactor biosynthesis. Proteins placed by automatic annotation (unreviewed entries).

Sub-pathway: CoA from (R)-pantothenate
Step 1 of 5: pantothenate kinase (EC 2.7.1.33). Genes: coaX (H1P_3900006, A0A563VX01)
  (R)-pantothenate + ATP = (R)-4'-phosphopantothenate + ADP + H(+) [RHEA:16373]
Step 3 of 5: phosphopantothenoylcysteine decarboxylase (EC 4.1.1.36); phosphopantothenate--cysteine ligase (CTP) (EC 6.3.2.5). Genes: H1P_40003 (A0A563VX57)
  N-[(R)-4-phosphopantothenoyl]-L-cysteine + H(+) = (R)-4'-phosphopantetheine + CO2 [RHEA:16793]
  (R)-4'-phosphopantothenate + L-cysteine + CTP = N-[(R)-4-phosphopantothenoyl]-L-cysteine + CMP + diphosphate + H(+) [RHEA:19397]
Step 4 of 5: pantetheine-phosphate adenylyltransferase (EC 2.7.7.3). Genes: coaD (H1P_930014, A0A563W596)
  (R)-4'-phosphopantetheine + ATP + H(+) = 3'-dephospho-CoA + diphosphate [RHEA:19801]
Step 5 of 5: dephospho-CoA kinase (EC 2.7.1.24). Genes: coaE (H1P_560028, A0A563W0G2)
  3'-dephospho-CoA + ATP = ADP + CoA + H(+) [RHEA:18245]
